Organism: Halarcobacter ebronensis. Proteins placed by automatic annotation (unreviewed entries).

Sub-pathway: thiamine phosphate from 4-amino-2-methyl-5-diphosphomethylpyrimidine and 4-methyl-5-(2-phosphoethyl)-thiazole
Step 1 of 1: thiamine phosphate synthase (EC 2.5.1.3). Genes: thiE (CRV07_14150, A0A4Q1AF63)
  2-(2-carboxy-4-methylthiazol-5-yl)ethyl phosphate + 4-amino-2-methyl-5-(diphosphooxymethyl)pyrimidine + 2 H(+) = thiamine phosphate + CO2 + diphosphate [RHEA:47848]
  4-methyl-5-(2-phosphooxyethyl)-thiazole + 4-amino-2-methyl-5-(diphosphooxymethyl)pyrimidine + H(+) = thiamine phosphate + diphosphate [RHEA:22328]
  2-[(2R,5Z)-2-carboxy-4-methylthiazol-5(2H)-ylidene]ethyl phosphate + 4-amino-2-methyl-5-(diphosphooxymethyl)pyrimidine + 2 H(+) = thiamine phosphate + CO2 + diphosphate [RHEA:47844]

Sub-pathway: thiamine diphosphate from thiamine phosphate
Step 1 of 1: thiamine-phosphate kinase (EC 2.7.4.16). Genes: thiL (CRV07_14465, A0A4Q1AEF6)
  thiamine phosphate + ATP = thiamine diphosphate + ADP [RHEA:15913]

Not placed at a step:
Member: tRNA uracil 4-sulfurtransferase (EC 2.8.1.4). Genes: thiI (CRV07_14105, A0A4Q1AF74)
  [ThiI sulfur-carrier protein]-S-sulfanyl-L-cysteine + a uridine in tRNA + 2 reduced [2Fe-2S]-[ferredoxin] + ATP + H(+) = [ThiI sulfur-carrier protein]-L-cysteine + a 4-thiouridine in tRNA + 2 oxidized [2Fe-2S]-[ferredoxin] + AMP + diphosphate [RHEA:24176]
  [ThiS sulfur-carrier protein]-C-terminal Gly-Gly-AMP + S-sulfanyl-L-cysteinyl-[cysteine desulfurase] + AH2 = [ThiS sulfur-carrier protein]-C-terminal-Gly-aminoethanethioate + L-cysteinyl-[cysteine desulfurase] + A + AMP + 2 H(+) [RHEA:43340]
Member: phosphomethylpyrimidine synthase (EC 4.1.99.17). Genes: thiC (CRV07_01830, A0A4Q1AU55)
  5-amino-1-(5-phospho-beta-D-ribosyl)imidazole + S-adenosyl-L-methionine = 4-amino-2-methyl-5-(phosphooxymethyl)pyrimidine + CO + 5'-deoxyadenosine + formate + L-methionine + 3 H(+) [RHEA:24840]
Member: thiazole synthase (EC 2.8.1.10). Genes: thiG (CRV07_02175, A0A4Q1B0S8)
  [ThiS sulfur-carrier protein]-C-terminal-Gly-aminoethanethioate + 2-iminoacetate + 1-deoxy-D-xylulose 5-phosphate = [ThiS sulfur-carrier protein]-C-terminal Gly-Gly + 2-[(2R,5Z)-2-carboxy-4-methylthiazol-5(2H)-ylidene]ethyl phosphate + 2 H2O + H(+) [RHEA:26297]
Other members. Genes: thiD (CRV07_14155, A0A4Q1AF86)

Pathway: thiamine diphosphate biosynthesis (cofactor biosynthesis) in Halarcobacter ebronensis.
